Pathway: Glycerolipid metabolism - Providencia zhejiangensis
KEGG pathway pzn00561
Organism: Providencia zhejiangensis (Prokaryotes > Bacteria > Enterobacteria > Providencia)
Derived from the reference map by orthology, which does not show that the pathway is active here.
Only part of this genome's gene assignments is listed here.
Class: Metabolism > Lipid metabolism

[Reactions]
* sn-Glycerol 3-phosphate => 1-Acyl-sn-glycerol 3-phosphate. sn-Glycerol 3-phosphate + Acyl-CoA <=> 1-Acyl-sn-glycerol 3-phosphate + CoA (R00851, EC 2.3.1.15). Catalysed by glycerol-3-phosphate O-acyltransferase: plsB (ACE2AM_02010).
* Glycerol => sn-Glycerol 3-phosphate. ATP + Glycerol <=> ADP + sn-Glycerol 3-phosphate (R00847, EC 2.7.1.30). Catalysed by glycerol kinase: glpK (ACE2AM_18740).
* Acyl phosphate + sn-Glycerol 3-phosphate => 1-Acyl-sn-glycerol 3-phosphate. Acyl phosphate + sn-Glycerol 3-phosphate <=> 1-Acyl-sn-glycerol 3-phosphate + Orthophosphate (R12241, EC 2.3.1.275). Catalysed by acyl phosphate:glycerol-3-phosphate acyltransferase: plsY (ACE2AM_15745).
* Glycerone => Glycerone phosphate. Phosphoenolpyruvate + Glycerone <=> Pyruvate + Glycerone phosphate (R01012, EC 2.7.1.121). Catalysed by phosphoenolpyruvate---glycerone phosphotransferase subunit DhaK: dhaK (ACE2AM_16640); phosphoenolpyruvate---glycerone phosphotransferase subunit DhaL: dhaL (ACE2AM_16645); phosphoenolpyruvate---glycerone phosphotransferase subunit DhaM: dhaM (ACE2AM_05275).
* Acyl-[acyl-carrier protein] => Acyl phosphate. Acyl-[acyl-carrier protein] + Orthophosphate <=> Acyl phosphate + Acyl-carrier protein (R12240, EC 2.3.1.274). Catalysed by phosphate acyltransferase: plsX (ACE2AM_08655).
